# Riboflavin metabolism - Cupriavidus oxalaticus
KEGG pathway cox00740
Organism: Cupriavidus oxalaticus (Prokaryotes > Bacteria > Betaproteobacteria > Cupriavidus)
The steps and any description are KEGG's general ones. This genome's genes are matched to them by orthology.
Class: Metabolism > Metabolism of cofactors and vitamins

## Riboflavin biosynthesis, plants and bacteria, GTP => riboflavin/FMN/FAD (module M00125, complete in this genome)
(1) GTP => 2,5-Diamino-6-(5-phospho-D-ribosylamino)pyrimidin-4(3H)-one. GTP + 4 H2O <=> Formate + 2,5-Diamino-6-(5-phospho-D-ribosylamino)pyrimidin-4(3H)-one + 2 Orthophosphate (R00425, EC 3.5.4.25). Catalysed by GTP cyclohydrolase II: ribA (E0W60_02005); 3,4-dihydroxy 2-butanone 4-phosphate synthase / GTP cyclohydrolase II: E0W60_08105, ribB (E0W60_23450).
(2) 2,5-Diamino-6-(5-phospho-D-ribosylamino)pyrimidin-4(3H)-one => 5-Amino-6-(5'-phosphoribosylamino)uracil. 2,5-Diamino-6-(5-phospho-D-ribosylamino)pyrimidin-4(3H)-one + H2O <=> 5-Amino-6-(5'-phosphoribosylamino)uracil + Ammonia (R03459, EC 3.5.4.26). Catalysed by diaminohydroxyphosphoribosylaminopyrimidine deaminase / 5-amino-6-(5-phosphoribosylamino)uracil reductase: ribD (E0W60_23440).
(3) 5-Amino-6-(5'-phosphoribosylamino)uracil => 5-Amino-6-(5'-phospho-D-ribitylamino)uracil. 5-Amino-6-(5'-phospho-D-ribitylamino)uracil + NADP+ <=> 5-Amino-6-(5'-phosphoribosylamino)uracil + NADPH + H+ (R03458, EC 1.1.1.193). Catalysed by diaminohydroxyphosphoribosylaminopyrimidine deaminase / 5-amino-6-(5-phosphoribosylamino)uracil reductase: ribD.
(4) 5-Amino-6-(5'-phospho-D-ribitylamino)uracil => 5-Amino-6-(1-D-ribitylamino)uracil. 5-Amino-6-(5'-phospho-D-ribitylamino)uracil + H2O <=> 5-Amino-6-(1-D-ribitylamino)uracil + Orthophosphate (R07280, EC 3.1.3.104). Catalysed by FMN hydrolase / 5-amino-6-(5-phospho-D-ribitylamino)uracil phosphatase: E0W60_20320.
(5) New starting compound: D-Ribulose 5-phosphate => L-3,4-Dihydroxybutan-2-one 4-phosphate. D-Ribulose 5-phosphate <=> L-3,4-Dihydroxybutan-2-one 4-phosphate + Formate (R07281, EC 4.1.99.12). Catalysed by 3,4-dihydroxy 2-butanone 4-phosphate synthase / GTP cyclohydrolase II: E0W60_08105, ribB.
(6) 5-Amino-6-(1-D-ribitylamino)uracil + L-3,4-Dihydroxybutan-2-one 4-phosphate => 6,7-Dimethyl-8-(D-ribityl)lumazine. 5-Amino-6-(1-D-ribitylamino)uracil + L-3,4-Dihydroxybutan-2-one 4-phosphate <=> 6,7-Dimethyl-8-(D-ribityl)lumazine + 2 H2O + Orthophosphate (R04457, EC 2.5.1.78). Catalysed by 6,7-dimethyl-8-ribityllumazine synthase: E0W60_07615, E0W60_23455.
(7) 6,7-Dimethyl-8-(D-ribityl)lumazine => Riboflavin. 2 6,7-Dimethyl-8-(D-ribityl)lumazine <=> Riboflavin + 5-Amino-6-(1-D-ribitylamino)uracil (R00066, EC 2.5.1.9). Catalysed by riboflavin synthase: E0W60_23445.
(8) Riboflavin => FMN. ATP + Riboflavin <=> ADP + FMN (R00549, EC 2.7.1.26). Catalysed by riboflavin kinase / FMN adenylyltransferase: E0W60_24295, E0W60_29410.
(9) FMN => FAD. ATP + FMN <=> Diphosphate + FAD (R00161, EC 2.7.7.2). Catalysed by riboflavin kinase / FMN adenylyltransferase: E0W60_24295, E0W60_29410.

## Further reactions
* FMN => Riboflavin. FMN + H2O <=> Riboflavin + Orthophosphate (R00548, EC 3.1.3.102). Catalysed by FMN hydrolase / 5-amino-6-(5-phospho-D-ribitylamino)uracil phosphatase: E0W60_20320.
* Dimethylallyl phosphate + Reduced FMN => Prenylated FMNH2. Dimethylallyl phosphate + Reduced FMN <=> Prenylated FMNH2 + Orthophosphate (R11225, EC 2.5.1.129). Catalysed by flavin prenyltransferase: E0W60_25775.
* FMN => Reduced FMN. Reduced FMN + NADP+ <=> FMN + NADPH + H+ (R05706, EC 1.5.1.38). Catalysed by FMN reductase: ssuE (E0W60_20705).
* FAD => FADH2. FADH2 + NAD+ <=> FAD + NADH + H+ (R09748, EC 1.5.1.37). Catalysed by flavin reductase: E0W60_29400.
* Dimethylallyl diphosphate => Dimethylallyl phosphate. Dimethylallyl diphosphate + H2O <=> Dimethylallyl phosphate + Orthophosphate (R12896, EC 3.6.1.-). Catalysed by ADP-ribose diphosphatase: E0W60_15545.

## Modules complete in this genome
* Riboflavin biosynthesis, plants and bacteria, GTP => riboflavin/FMN/FAD (M00125)
